Organism: Homo sapiens
Evidence: text mining, prediction, high-throughput screens or automatic expansion of pathway diagrams; not curated as such by hand

Text-mined or predicted regulation:
- Transcription factors without a cited paper, each regulates transcription of [this gene product]: E2F4, EGR1, ESR1, ETS1, HNF4A [PAZAR, DoRothEA confidence D]; NR2C2 [HOCOMOCO, ReMap, DoRothEA confidence C]

Target: PPIH
Identifier: O43447
Protein name: Peptidyl-prolyl cis-trans isomerase H